EMBL GEMs Frankia symbiont of Datisca glomerata 4085684: Cysteine Metabolism
Organism: Frankia symbiont of Datisca glomerata 4085684
9 reactions and 16 genes.
The model file names no subsystems; reactions are grouped by the subsystem or pathway that their identifiers have in BiGG, VMH, KEGG or MetaCyc, so a group may be only a fragment of its pathway.

- Cys-Gly + H2O => L-Cysteine + Glycine in the cytosol. Alanyl aminopeptidase (cys-gly) (EC 3.4.13.18), encoded by WP_013872341.1 or WP_013872922.1 or WP_013874034.1 or WP_013874418.1.
- L-Cysteine + H2O => Hydrogen sulfide + Ammonium + Pyruvate in the cytosol. Cysteine Desulfhydrase (EC 4.4.1.8), encoded by WP_013873578.1.
- O-Acetyl-L-serine + Hydrogen sulfide => Acetate + L-Cysteine + H+ in the cytosol. Cysteine synthase (EC 2.5.1.65), encoded by WP_013872711.1.
- L-Cysteine => L-Alanine + Sulfur in the cytosol. Cysteine desulfurase, encoded by WP_013874034.1.
- ATP + GTP + H2O + Sulfate => Adenosine 5'-phosphosulfate + GDP + Phosphate + Diphosphate in the cytosol. Sulfate adenyltransferase (EC 2.7.7.4), encoded by WP_013875114.1 or (WP_013873235.1 and WP_043605827.1).
- Adenosine 5'-phosphosulfate + ATP => ADP + H+ + 3'-Phosphoadenylyl sulfate in the cytosol. Adenylyl-sulfate kinase (EC 2.7.1.25), encoded by WP_013874726.1 or WP_083828470.1 or (WP_013873235.1 and WP_043605827.1).
- 3'-Phosphoadenylyl sulfate + Reduced thioredoxin => 2 H+ + Adenosine 3',5'-bisphosphate + Sulfite + Oxidized thioredoxin in the cytosol. Phosphoadenylyl-sulfate reductase (thioredoxin) (EC 1.8.4.8), encoded by WP_013874974.1 or WP_013875166.1.
- H2O + Adenosine 3',5'-bisphosphate => AMP + Phosphate in the cytosol. 3',5'-bisphosphate nucleotidase (EC 3.1.3.7), encoded by WP_013875361.1 or WP_085948546.1.
- Acetyl-CoA + L-Serine <=> O-Acetyl-L-serine + CoA in the cytosol. Serine O-acetyltransferase (EC 2.3.1.30), encoded by WP_013873126.1.